Organism: Ceratophyllum demersum
Source: MapMan bin assignment (PLAZA 5.0)

Genes assigned to this bin (1):
- CDE05G3627

MapMan bin: Protein modification > phosphorylation > TKL protein kinase superfamily > protein kinase (PERK)
Identifier: 18.4.1.22
Parent bin: Protein modification > phosphorylation > TKL protein kinase superfamily
